Aromatic Compounds Degradation, B Ketoadipate pathway in Legionella rubrilucens WA 270A C2
Subsystem of EMBL GEMs Legionella rubrilucens WA 270A C2, a genome-scale metabolic model of Legionella rubrilucens WA 270A C2. It holds 5 reactions and 1 gene.
The model file names no subsystems; reactions are grouped by the subsystem or pathway that their identifiers have in BiGG, VMH, KEGG or MetaCyc, so a group may be only a fragment of its pathway.

- O2 + 3,4-Dihydroxybenzoate -> 2 H+ + Cis,cis-Butadiene-1,2,4-tricarboxylate in the cytosol. Protocatechuate 3 4 dioxygenase (EC 1.13.11.3), no gene assigned.
- H+ + Cis,cis-Butadiene-1,2,4-tricarboxylate -> 4-Carboxymuconolactone in the cytosol. MUCCY kt (EC 5.5.1.2), no gene assigned.
- H+ + 4-Carboxymuconolactone -> CO2 + 5-Oxo-4,5-dihydrofuran-2-acetate in the cytosol. 4CMLCL kt (EC 4.1.1.44), no gene assigned.
- H2O + 5-Oxo-4,5-dihydrofuran-2-acetate -> H+ + 3-Oxoadipate in the cytosol. 3-oxoadipate enol-lactone hydrolase (EC 3.1.1.24), encoded by WP_058531927.1.
- Succinyl-CoA + 3-Oxoadipate -> 3-Oxoadipyl-CoA + Succinate in the cytosol. 3-oxoadipate CoA-transferase (EC 2.8.3.6), no gene assigned.